Tryptophan metabolism - Amycolatopsis keratiniphila
KEGG pathway aoi00380
Organism: Amycolatopsis keratiniphila (Prokaryotes > Bacteria > Actinomycetota > Amycolatopsis)
Projected from a reference pathway through KEGG orthologs, so not all of it need apply to this organism.
Class: Metabolism > Amino acid metabolism

[Reactions]
L-Tryptophan => L-Formylkynurenine. L-Tryptophan + Oxygen <=> L-Formylkynurenine (R00678, EC 1.13.11.11). Catalysed by tryptophan 2,3-dioxygenase: AORI_1762.
3-Hydroxy-L-kynurenine => 3-Hydroxyanthranilate. 3-Hydroxy-L-kynurenine + H2O <=> 3-Hydroxyanthranilate + L-Alanine (R02668, EC 3.7.1.3). Catalysed by kynureninase: AORI_6446, AORI_1763.
3-Hydroxyanthranilate => Cinnavalininate. 2 3-Hydroxyanthranilate + 4 Oxygen <=> Cinnavalininate + 2 Superoxide + 2 Hydrogen peroxide + 2 H+ (R02670, EC 1.11.1.21, 1.11.1.6). Catalysed by catalase: katE (AORI_7648), katE (AORI_3171); catalase-peroxidase: katG (AORI_4281), katG (AORI_6191).
Indole-3-acetaldehyde => Indole-3-acetate. Indole-3-acetaldehyde + NAD+ + H2O <=> Indole-3-acetate + NADH + H+ (R02678, EC 1.2.1.3). Catalysed by aldehyde dehydrogenase (NAD+): AORI_0884, AORI_4136, betB (AORI_4056).
(Indol-3-yl)acetamide => Indole-3-acetate. (Indol-3-yl)acetamide + H2O <=> Indole-3-acetate + Ammonia (R03096, EC 3.5.1.4, 3.5.1.-). Catalysed by amidase: amiE (AORI_1218), amiE (AORI_6943), amiE (AORI_1879), amiE (AORI_4415), amiE (AORI_4204), amiE (AORI_0426), amiE (AORI_3116); indoleacetamide hydrolase: AORI_6198.
L-Formylkynurenine => Formylanthranilate. L-Formylkynurenine + H2O <=> Formylanthranilate + L-Alanine (R03936, EC 3.7.1.3). Catalysed by kynureninase: AORI_6446, AORI_1763.
L-Kynurenine => Anthranilate. L-Kynurenine + H2O <=> Anthranilate + L-Alanine (R00987, EC 3.7.1.3). Catalysed by kynureninase: AORI_6446, AORI_1763.
2-Oxoadipate => Glutaryl-CoA. 2-Oxoadipate + CoA + NAD+ <=> Glutaryl-CoA + CO2 + NADH + H+ (R01933, EC 1.2.1.-). Catalysed by dihydrolipoyl dehydrogenase: pdhD (AORI_5758), pdhD (AORI_1783).
Glutaryl-CoA => Crotonoyl-CoA. Glutaryl-CoA + Electron-transferring flavoprotein <=> Crotonoyl-CoA + Reduced electron-transferring flavoprotein + CO2 (R02488, EC 1.3.8.6). Catalysed by glutaryl-CoA dehydrogenase: gcdH (AORI_5656), gcdH (AORI_2195).
Crotonoyl-CoA => (S)-3-Hydroxybutanoyl-CoA. (S)-3-Hydroxybutanoyl-CoA <=> Crotonoyl-CoA + H2O (R03026, EC 4.2.1.17). Catalysed by enoyl-CoA hydratase: paaG (AORI_0548), paaG (AORI_6319); 3-hydroxyacyl-CoA dehydrogenase / enoyl-CoA hydratase / 3-hydroxybutyryl-CoA epimerase: fadJ (AORI_6726).
(S)-3-Hydroxybutanoyl-CoA => Acetoacetyl-CoA. (S)-3-Hydroxybutanoyl-CoA + NAD+ <=> Acetoacetyl-CoA + NADH + H+ (R01975, EC 1.1.1.35). Catalysed by 3-hydroxyacyl-CoA dehydrogenase / enoyl-CoA hydratase / 3-hydroxybutyryl-CoA epimerase: fadJ.
Acetoacetyl-CoA => Acetyl-CoA. 2 Acetyl-CoA <=> CoA + Acetoacetyl-CoA (R00238, EC 2.3.1.16, 2.3.1.9). Catalysed by acetyl-CoA C-acetyltransferase: atoB (AORI_6354), atoB (AORI_6933), atoB (AORI_2503), atoB (AORI_2527), atoB (AORI_2531), atoB (AORI_6613), atoB (AORI_6727), atoB (AORI_7976).
5-Hydroxyindoleacetaldehyde => 5-Hydroxyindoleacetate. 5-Hydroxyindoleacetaldehyde + NAD+ + H2O <=> 5-Hydroxyindoleacetate + H+ + NADH (R04903, EC 1.2.1.3). Catalysed by aldehyde dehydrogenase (NAD+): AORI_0884, AORI_4136, betB.
